Lipids in Mycobacterium xenopi DSM 43995
Subsystem of EMBL GEMs Mycobacterium xenopi DSM 43995, a genome-scale metabolic model of Mycobacterium xenopi DSM 43995. It holds 5 reactions and 6 genes.
The model file names no subsystems; reactions are grouped by the subsystem or pathway that their identifiers have in BiGG, VMH, KEGG or MetaCyc, so a group may be only a fragment of its pathway.

reaction | equation | compartment | EC | gene rule | PMID
ACACT5r_1: Acetyl CoA C acyltransferase  decanoyl CoA | Acetyl-CoA + Decanoyl CoA <-> 3-Oxododecanoyl-CoA + CoA | cytosol | 2.3.1.16 | WP_085196963.1 | -
ACACT6r_1: Acetyl CoA C acyltransferase  dodecanoyl CoA | Acetyl-CoA + Dodecanoyl CoA n C120CoA <-> 3-Oxotetradecanoyl-CoA + CoA | cytosol | - | WP_085196963.1 | -
ACOAD20: Acyl CoA dehydrogenase  2 methylbutnoyl CoA | O2 + 2 2-Methylbutanoyl-CoA -> 2 H2O + 2 Trans-2-Methylbut-2-enoyl-CoA | cytosol | 1.3.99.2 | WP_003920998.1 or WP_003923187.1 or WP_085193919.1 | -
ACOAD4_1: Acyl CoA dehydrogenase  decanoyl CoA | NAD+ + Decanoyl CoA <-> Trans-Dec-2-enoyl-CoA + H+ + NADH | cytosol | 1.1.1, 1.3.99.3 | WP_003919125.1 or WP_085195455.1 | -
ACOAD5_1: Acyl CoA dehydrogenase  dodecanoyl CoA | NAD+ + Dodecanoyl CoA n C120CoA <-> H+ + NADH + Trans Dodec 2 enoyl CoA | cytosol | - | WP_003919125.1 or WP_085195455.1 | -

Genes: WP_085196963.1, WP_003920998.1, WP_003923187.1, WP_085193919.1, WP_003919125.1, WP_085195455.1